L-histidine biosynthesis in Anaerococcus hydrogenalis ACS-025-V-Sch4

Class: Amino-acid biosynthesis. Proteins placed by automatic annotation (unreviewed entries).

Sub-pathway: L-histidine from 5-phospho-alpha-D-ribose 1-diphosphate
Step 8 of 9: histidinol-phosphatase (EC 3.1.3.15). Genes: HMPREF9246_0085 (F0H2Y6)
  L-histidinol phosphate + H2O = L-histidinol + phosphate [RHEA:14465]
